EMBL GEMs Oscillibacter valericigenes Sjm18 20: Vitamins and Cofactor Biosynthesis
Organism: Oscillibacter valericigenes Sjm18 20
4 reactions and 2 genes.
The model file names no subsystems; reactions are grouped by the subsystem or pathway that their identifiers have in BiGG, VMH, KEGG or MetaCyc, so a group may be only a fragment of its pathway.

reaction | equation | compartment | EC | gene rule | PMID
Hydroxymethylpyrimidine kinase (CTP) | 4-Amino-5-hydroxymethyl-2-methylpyrimidine + CTP → 4-Amino-2-methyl-5-phosphomethylpyrimidine + CDP + H+ | cytosol | - | WP_014117450.1 | -
Hydroxymethylpyrimidine kinase (UTP) | 4-Amino-5-hydroxymethyl-2-methylpyrimidine + UTP → 4-Amino-2-methyl-5-phosphomethylpyrimidine + H+ + UDP | cytosol | - | WP_014117450.1 | -
Hydroxymethylpyrimidine kinase (GTP) | 4-Amino-5-hydroxymethyl-2-methylpyrimidine + GTP → 4-Amino-2-methyl-5-phosphomethylpyrimidine + GDP + H+ | cytosol | - | WP_014117450.1 | -
2C-methyl-D-erythritol 2,4 cyclodiphosphate dehydratase | 2-C-methyl-D-erythritol 2,4-cyclodiphosphate + H+ + Ferredoxin (reduced form 4:2) → 1-hydroxy-2-methyl-2-(E)-butenyl 4-diphosphate + H2O + Ferredoxin (oxidized form 4:2) | cytosol | - | WP_014117811.1 | -

Genes: WP_014117450.1, WP_014117811.1